DTDP-L-rhamnose biosynthesis in Leuconostoc litchii

Class: Carbohydrate biosynthesis. Proteins placed by automatic annotation (unreviewed entries).

Other members. Genes: rfbD (ESZ47_00580, A0A6P2CLA7)
